(S)-3-hydroxy-3-methylglutaryl-CoA degradation in Marinobacter manganoxydans MnI7-9

Class: Metabolic intermediate metabolism. Proteins placed by automatic annotation (unreviewed entries).

Sub-pathway: acetoacetate from (S)-3-hydroxy-3-methylglutaryl-CoA
Step 1 of 1: hydroxymethylglutaryl-CoA lyase (EC 4.1.3.4). Genes: KYE_04040 (G6YPE7)
  (3S)-3-hydroxy-3-methylglutaryl-CoA = acetoacetate + acetyl-CoA [RHEA:24404]
